A KEGG organism pathway
Organism: Borrelia finlandensis (Prokaryotes > Bacteria > Spirochaetota > Borreliella)
Derived from the reference map by orthology, which does not show that the pathway is active here.

Reactions:
* di-trans,poly-cis-Undecaprenyl diphosphate => di-trans,poly-cis-Undecaprenyl phosphate. di-trans,poly-cis-Undecaprenyl diphosphate + H2O <=> di-trans,poly-cis-Undecaprenyl phosphate + Orthophosphate (R05627, EC 3.6.1.27). Catalysed by undecaprenyl-diphosphatase: QIA19_01815.
* UDP-D-glucose + 1,2-Diacyl-sn-glycerol => alpha-Glc-DAG. UDP-D-glucose + 1,2-Diacyl-sn-glycerol <=> UDP + alpha-Glc-DAG (R12902, EC 2.4.1.337). Catalysed by 1,2-diacylglycerol 3-alpha-glucosyltransferase: QIA19_02725.

Name of this pathway: Teichoic acid biosynthesis - Borrelia finlandensis
KEGG pathway bff00552
Class: Metabolism > Glycan biosynthesis and metabolism

Teichoic acids (TAs) are a class of cell surface glycopolymers found in the cell wall of Gram-positive bacteria. They are anionic polymers consisting of glycerol phosphate (GroP) or ribitol phosphate (RboP) repeat units linked by phosphodiester bonds. There are two types of teichoic acids: wall teichoic acid (WTA), which is attached to peptidoglycan by a disaccharide linkage unit, and lipoteichoic acid (LTA), which is attached to the plasma membrane by the Glc-DAG anchor. The repat units of both WTA and LTA may further be modified by glycosyl residues and/or D-alanine esters, generating structural variations.
